Organism: Chlamydomonas reinhardtii
Source: MapMan bin assignment (PLAZA 5.0)

Genes assigned to this bin (1):
- CHLRE_16g685217v5 (uncharacterized protein)

MapMan bin: Protein translocation > nucleus > nucleocytoplasmic transport > nuclear pore complex (NPC) > central subcomplex > nucleoporin (NUP58)
Identifier: 23.5.1.1.6.3
Parent bin: Protein translocation > nucleus > nucleocytoplasmic transport > nuclear pore complex (NPC) > central subcomplex
